5-phospho-alpha-D-ribose 1-diphosphate biosynthesis in Lactobacillus acidophilus NCFM

Class: Metabolic intermediate biosynthesis. Proteins placed by automatic annotation (unreviewed entries).

Sub-pathway: 5-phospho-alpha-D-ribose 1-diphosphate from D-ribose 5-phosphate (route I)
Step 1 of 1: ribose-phosphate diphosphokinase (EC 2.7.6.1). Genes: prsA (LBA0224, Q5FMF5)
  D-ribose 5-phosphate + ATP = 5-phospho-alpha-D-ribose 1-diphosphate + AMP + H(+) [RHEA:15609]
